CTP biosynthesis via salvage pathway in Flavobacterium laiguense

Class: Pyrimidine metabolism. Proteins placed by automatic annotation (unreviewed entries).

Sub-pathway: CTP from cytidine
Step 1 of 3: uridine/cytidine kinase (EC 2.7.1.48). Genes: DB891_11450 (A0A2U1JTT4)
  cytidine + ATP = CMP + ADP + H(+) [RHEA:24674]
  uridine + ATP = UMP + ADP + H(+) [RHEA:16825]
